Protein biosynthesis > ribosome biogenesis > small ribosomal subunit (SSU) > SSU processome > pre-40S ribosomal subunit nuclear assembly > UtpB module > assembly factor (PWP2/UTP1)
Oryza sativa Kitaake, MapMan bin assignment (PLAZA 5.0)

Identifier: 17.1.3.2.1.3.5
Parent bin: Protein biosynthesis > ribosome biogenesis > small ribosomal subunit (SSU) > SSU processome > pre-40S ribosomal subunit nuclear assembly > UtpB module

Genes assigned to this bin (1):
- OsKitaake05g229300
